# Pentose phosphate pathway - Demequina capsici
KEGG pathway dcp00030
Organism: Demequina capsici (Prokaryotes > Bacteria > Actinomycetota > Demequina)
Genes are placed on KEGG's reference pathway by orthology. The organism may not use every step.
Class: Metabolism > Carbohydrate metabolism

Pentose phosphate pathway (Pentose phosphate cycle) (module M00004, complete in this genome):
1) beta-D-Glucose 6-phosphate => D-Glucono-1,5-lactone 6-phosphate. beta-D-Glucose 6-phosphate + NADP+ <=> D-Glucono-1,5-lactone 6-phosphate + NADPH + H+ (R02736, EC 1.1.1.363, 1.1.1.49). Catalysed by glucose-6-phosphate 1-dehydrogenase: zwf (RN607_07385), zwf (RN607_08070). Alternatively: beta-D-Glucose 6-phosphate + NAD+ <=> D-Glucono-1,5-lactone 6-phosphate + NADH + H+ (R10907, EC 1.1.1.363). Catalysed by glucose-6-phosphate 1-dehydrogenase: zwf.
2) D-Glucono-1,5-lactone 6-phosphate => 6-Phospho-D-gluconate. D-Glucono-1,5-lactone 6-phosphate + H2O <=> 6-Phospho-D-gluconate (R02035, EC 3.1.1.31). Catalysed by 6-phosphogluconolactonase: pgl (RN607_07395); 6-phosphogluconolactonase: RN607_13650.
3) 6-Phospho-D-gluconate => D-Ribulose 5-phosphate. 6-Phospho-D-gluconate + NADP+ <=> D-Ribulose 5-phosphate + CO2 + NADPH + H+ (R01528, EC 1.1.1.44). Catalysed by 6-phosphogluconate dehydrogenase: gndA (RN607_06290), gnd (RN607_08075). Alternatively: 6-Phospho-D-gluconate + NAD+ <=> D-Ribulose 5-phosphate + CO2 + NADH + H+ (R10221, EC 1.1.1.343). Catalysed by 6-phosphogluconate dehydrogenase: gndA, gnd.
4) D-Ribulose 5-phosphate <=> D-Xylulose 5-phosphate (R01529, EC 5.1.3.1). Catalysed by ribulose-phosphate 3-epimerase: rpe (RN607_06730).
5) From the product of step 3: D-Ribulose 5-phosphate <=> D-Ribose 5-phosphate. D-Ribose 5-phosphate <=> D-Ribulose 5-phosphate (R01056, EC 5.3.1.6). Catalysed by ribose 5-phosphate isomerase B: RN607_04205.
6) D-Ribose 5-phosphate + D-Xylulose 5-phosphate <=> Sedoheptulose 7-phosphate + D-Glyceraldehyde 3-phosphate. Sedoheptulose 7-phosphate + D-Glyceraldehyde 3-phosphate <=> D-Ribose 5-phosphate + D-Xylulose 5-phosphate (R01641, EC 2.2.1.1). Catalysed by transketolase: RN607_00810, RN607_00815, tkt (RN607_07375).
7) Sedoheptulose 7-phosphate + D-Glyceraldehyde 3-phosphate <=> D-Erythrose 4-phosphate + D-Fructose 6-phosphate (R08575, EC 2.2.1.2). Catalysed by transaldolase: tal (RN607_08065).
8) D-Erythrose 4-phosphate + D-Xylulose 5-phosphate <=> D-Fructose 6-phosphate + D-Glyceraldehyde 3-phosphate. D-Fructose 6-phosphate + D-Glyceraldehyde 3-phosphate <=> D-Erythrose 4-phosphate + D-Xylulose 5-phosphate (R01067, EC 2.2.1.1). Catalysed by transketolase: RN607_00810, RN607_00815, tkt.
9) D-Fructose 6-phosphate <=> alpha-D-Glucose 6-phosphate. alpha-D-Glucose 6-phosphate <=> D-Fructose 6-phosphate (R13199, EC 5.3.1.9). Catalysed by glucose-6-phosphate isomerase: RN607_07380, pgi (RN607_10060).
10) alpha-D-Glucose 6-phosphate <=> beta-D-Glucose 6-phosphate (R02739, EC 5.3.1.9). Catalysed by glucose-6-phosphate isomerase: RN607_07380, pgi.

Formaldehyde assimilation, ribulose monophosphate pathway (module M00345, partly present):
1) D-Ribulose 5-phosphate + Formaldehyde <=> D-arabino-Hex-3-ulose 6-phosphate. Reaction R05338. No gene is listed for this step.
2) D-arabino-Hex-3-ulose 6-phosphate <=> D-Fructose 6-phosphate. Reaction R05339. No gene is listed for this step.
3) D-Fructose 6-phosphate => D-Fructose 1,6-bisphosphate. ATP + D-Fructose 6-phosphate <=> ADP + D-Fructose 1,6-bisphosphate (R00756, EC 2.7.1.11). Catalysed by ATP-dependent phosphofructokinase / diphosphate-dependent phosphofructokinase: RN607_07475.
4) D-Fructose 1,6-bisphosphate <=> D-Glyceraldehyde 3-phosphate. D-Fructose 1,6-bisphosphate <=> Glycerone phosphate + D-Glyceraldehyde 3-phosphate (R01068, EC 4.1.2.13). Catalysed by fructose-bisphosphate aldolase, class I: RN607_11100; fructose-bisphosphate aldolase, class II: fbaA (RN607_00925).

Further reactions:
* D-Ribose 5-phosphate <=> 5-Phospho-alpha-D-ribose 1-diphosphate. ATP + D-Ribose 5-phosphate <=> AMP + 5-Phospho-alpha-D-ribose 1-diphosphate (R01049, EC 2.7.6.1). Catalysed by ribose-phosphate pyrophosphokinase: RN607_02740.
* D-Xylulose 5-phosphate => D-Glyceraldehyde 3-phosphate. D-Xylulose 5-phosphate + Orthophosphate <=> Acetyl phosphate + D-Glyceraldehyde 3-phosphate + H2O (R01621, EC 4.1.2.9). Catalysed by xylulose-5-phosphate/fructose-6-phosphate phosphoketolase: RN607_11520.
* D-Fructose 6-phosphate <=> D-Fructose 1,6-bisphosphate. Diphosphate + D-Fructose 6-phosphate <=> Orthophosphate + D-Fructose 1,6-bisphosphate (R00764, EC 2.7.1.90). Catalysed by diphosphate-dependent phosphofructokinase: RN607_06135; ATP-dependent phosphofructokinase / diphosphate-dependent phosphofructokinase: RN607_07475.
* alpha-D-Glucose 6-phosphate <=> beta-D-Fructose 6-phosphate (R02740, EC 5.3.1.9). Catalysed by glucose-6-phosphate isomerase: RN607_07380, pgi.
* D-Gluconic acid => 6-Phospho-D-gluconate. ATP + D-Gluconic acid <=> ADP + 6-Phospho-D-gluconate (R01737, EC 2.7.1.12). Catalysed by gluconokinase: RN607_11220.
* alpha-D-Ribose 1-phosphate <=> D-Ribose 5-phosphate (R01057, EC 5.4.2.2). Catalysed by phosphoglucomutase: pgm (RN607_00375).
* 2-Deoxy-D-ribose 5-phosphate <=> D-Glyceraldehyde 3-phosphate. 2-Deoxy-D-ribose 5-phosphate <=> D-Glyceraldehyde 3-phosphate + Acetaldehyde (R01066, EC 4.1.2.4). Catalysed by deoxyribose-phosphate aldolase: deoC (RN607_03320).

Modules complete in this genome:
* Pentose phosphate pathway (Pentose phosphate cycle) (M00004)
* PRPP biosynthesis, ribose-5P => PRPP (M00005)
* Pentose phosphate pathway, oxidative phase, glucose-6P => ribulose-5P (M00006)
* Pentose phosphate pathway, non-oxidative phase, fructose-6P => ribose-5P (M00007)
